Organism: Genlisea aurea. Proteins placed by automatic annotation (unreviewed entries).

Sub-pathway: N-acetyl-alpha-D-glucosamine 1-phosphate from alpha-D-glucosamine 6-phosphate (route I)
Step 2 of 2: phosphoacetylglucosamine mutase (EC 5.4.2.3). Genes: M569_10791 (S8CAW0)
  N-acetyl-alpha-D-glucosamine 1-phosphate = N-acetyl-D-glucosamine 6-phosphate [RHEA:23804]

Not placed at a step:
Other members. Genes: M569_09138 (S8E002)

Pathway: UDP-N-acetyl-alpha-D-glucosamine biosynthesis (nucleotide-sugar biosynthesis) in Genlisea aurea.
